Pathway: Gastric acid secretion - Mirounga leonina (Southern elephant seal)
KEGG pathway mlx04971
Organism: Mirounga leonina (Southern elephant seal) (Eukaryotes > Animals > Mammals > Carnivora)
Projected from a reference pathway through KEGG orthologs, so not all of it need apply to this organism.
Class: Organismal Systems > Digestive system

Interactions and regulation (reference wiring, genes placed by orthology)
  Key: -> activation, -| inhibition, => induced expression, =| repressed expression, --- binding, -+- dissociation, ..> indirect effect, -/- lost interaction, ... state change.
  Acetylcholine -> CHRM3
  CHRM3 -> GNAQ
  GNAQ -> PLCB2 group (PLCB2, PLCB4, PLCB1, PLCB3)
  PLCB2 group -> D-myo-Inositol 1,4,5-trisphosphate
  D-myo-Inositol 1,4,5-trisphosphate -> ITPR1/ITPR2/ITPR3
  Diacylglycerol -> PLCB2 group; PRKCA/PRKCB/PRKCG
  PRKCA/PRKCB/PRKCG -> 118001842 [EZR]/118001965 [EZR] (phosphorylation)
  118001842 [EZR]/118001965 [EZR] --- ACTB/ACTG1
  GAST -> CCKBR
  CCKBR -> GNAQ
  Calcium cation -> CALM3 group (CALM3, CALM1, CALML4, CALM2, CALML6, CALML3, 118012486 [CALM], 118016596 [CALM], 118020691 [CALM], 118021903 [CALM])
  CALM3 group -> CAMK2G group (CAMK2G, CAMK2B, CAMK2D, 118006598 [CAMK2], 118006728 [CAMK2]); MYLK group (MYLK, MYLK2, MYLK3, MYLK4)
  SST -> SSTR2
  SSTR2 -> GNAI2/GNAI3/GNAI1
  GNAI2/GNAI3/GNAI1 -| ADCY1 group (ADCY1, ADCY2, ADCY3, ADCY4, ADCY5, ADCY6, ADCY7, ADCY8, ADCY9)
  ADCY1 group -> 3',5'-Cyclic AMP
  3',5'-Cyclic AMP -> PRKACA/PRKACB
  3',5'-Cyclic AMP -> KCNE2/KCNQ1; KCNJ1 group (KCNJ1, KCNJ2, KCNJ10, KCNJ16) (indirect effect)
  PRKACA/PRKACB -> 118001842 [EZR]/118001965 [EZR] (phosphorylation)
  Histamine -> HRH2
  HRH2 -> 118023087 [GNAS]/118024008 [GNAS]/118024010 [GNAS]
  118023087 [GNAS]/118024008 [GNAS]/118024010 [GNAS] -> ADCY1 group

Genes
  MYLK (118007012): LOW QUALITY PROTEIN: myosin light chain kinase, smooth muscle [K00907; EC 2.7.11.18]
  MYLK2 (118011350): myosin light chain kinase 2, skeletal/cardiac muscle [K00907; EC 2.7.11.18]
  MYLK3 (118023826): myosin light chain kinase 3 isoform X1 [K00907; EC 2.7.11.18]
  MYLK4 (118027388): myosin light chain kinase family member 4 isoform X1 [K00907; EC 2.7.11.18]
  ATP1A3 (117997950): sodium/potassium-transporting ATPase subunit alpha-3 [K01539; EC 7.2.2.13]
  ATP1A1 (118000481): sodium/potassium-transporting ATPase subunit alpha-1 isoform X1 [K01539; EC 7.2.2.13]
  ATP1A2 (118013976): sodium/potassium-transporting ATPase subunit alpha-2 [K01539; EC 7.2.2.13]
  118013977: sodium/potassium-transporting ATPase subunit alpha [K01539; EC 7.2.2.13]
  ATP1B2 (118000178): sodium/potassium-transporting ATPase subunit beta-2 isoform X1 [K01540]
  118003004: LOW QUALITY PROTEIN: sodium/potassium-transporting ATPase subunit beta-3-like [K01540]
  ATP1B3 (118004626): sodium/potassium-transporting ATPase subunit beta-3 [K01540]
  ATP1B4 (118012453): protein ATP1B4 isoform X1 [K01540]
  ATP1B1 (118014510): sodium/potassium-transporting ATPase subunit beta-1 [K01540]
  ATP4A (118022790): potassium-transporting ATPase alpha chain 1 [K01542; EC 7.2.2.19]
  ATP4B (118009110): potassium-transporting ATPase subunit beta [K01543; EC 7.2.2.19]
  CALM3 (117998176): calmodulin-3 [K02183]
  CALM1 (118002566): calmodulin-1 [K02183]
  CALML4 (118003137): LOW QUALITY PROTEIN: calmodulin-like protein 4 [K02183]
  CALM2 (118008161): calmodulin-2 [K02183]
  118012486: calmodulin-like [K02183]
  118016596: calmodulin-1-like [K02183]
  CALML6 (118019658): calmodulin-like protein 6 [K02183]
  118020691: calmodulin-1-like [K02183]
  CALML3 (118021620): calmodulin-like protein 3 [K02183]
  118021903: calmodulin-like [K02183]
  PRKCA (118024347): protein kinase C alpha type isoform X1 [K02677; EC 2.7.11.13]
  CHRM3 (118012948): muscarinic acetylcholine receptor M3 [K04131]
  HRH2 (118015761): histamine H2 receptor [K04150]
  CCKBR (118003872): gastrin/cholecystokinin type B receptor [K04195]
  SSTR2 (118024319): somatostatin receptor type 2 [K04218]
  PRKACA (118005070): cAMP-dependent protein kinase catalytic subunit alpha [K04345; EC 2.7.11.11]
  PRKACB (118019227): cAMP-dependent protein kinase catalytic subunit beta isoform X1 [K04345; EC 2.7.11.11]
  118006598: calcium/calmodulin-dependent protein kinase type II subunit alpha [K04515; EC 2.7.11.17]
  118006728: calcium/calmodulin-dependent protein kinase type II subunit alpha [K04515; EC 2.7.11.17]
  CAMK2G (118021697): calcium/calmodulin-dependent protein kinase type II subunit gamma isoform X1 [K04515; EC 2.7.11.17]
  CAMK2B (118024497): calcium/calmodulin-dependent protein kinase type II subunit beta [K04515; EC 2.7.11.17]
  CAMK2D (118027107): calcium/calmodulin-dependent protein kinase type II subunit delta isoform X1 [K04515; EC 2.7.11.17]
  GNAI2 (118005775): guanine nucleotide-binding protein G(i) subunit alpha-2 [K04630]
  GNAI3 (118019030): guanine nucleotide-binding protein G(i) subunit alpha [K04630]
  GNAI1 (118020679): guanine nucleotide-binding protein G(i) subunit alpha-1 [K04630]
  118023087: guanine nucleotide-binding protein G(s) subunit alpha [K04632]
  118024008: guanine nucleotide-binding protein G(s) subunit alpha [K04632]
  118024010: guanine nucleotide-binding protein G(s) subunit alpha [K04632]
  GNAQ (118026266): guanine nucleotide-binding protein G(q) subunit alpha [K04634]
  KCNE2 (118018907): potassium voltage-gated channel Isk-related subfamily E member 2 [K04896]
  KCNK2 (118014336): potassium channel subfamily K member 2 isoform X1 [K04913]
  KCNK10 (118002016): potassium channel subfamily K member 10 [K04920]
  KCNQ1 (118016181): potassium voltage-gated channel subfamily KQT member 1 [K04926]
  ITPR1 (118005236): inositol 1,4,5-trisphosphate receptor type 1 isoform X1 [K04958]
  ITPR2 (118025560): inositol 1,4,5-trisphosphate receptor type 2 isoform X1 [K04959]
  ITPR3 (118001326): inositol 1,4,5-trisphosphate receptor type 3 isoform X1 [K04960]
  KCNJ1 (118013392): potassium inwardly-rectifying channel subfamily J member 1 [K04995]
  KCNJ2 (118024324): inward rectifier potassium channel 2 [K04996]
  KCNJ10 (118013634): potassium inwardly-rectifying channel subfamily J member 10 [K05003]
  KCNJ16 (118024325): potassium inwardly-rectifying channel subfamily J member 16 [K05009]
  CFTR (118020550): cystic fibrosis transmembrane conductance regulator [K05031; EC 5.6.1.6]
  SST (118000435): somatostatin [K05237]
  ACTB (117999316): actin, cytoplasmic 1 [K05692]
  ACTG1 (118024176): actin, cytoplasmic 2 [K05692]
  SLC9A1 (118019822): sodium/hydrogen exchanger 1 [K05742]
  PLCB2 (118003092): 1-phosphatidylinositol 4,5-bisphosphate phosphodiesterase beta-2 isoform X1 [K05858; EC 3.1.4.11]
  PLCB4 (118011244): 1-phosphatidylinositol 4,5-bisphosphate phosphodiesterase beta-4 isoform X1 [K05858; EC 3.1.4.11]
  PLCB1 (118011247): 1-phosphatidylinositol 4,5-bisphosphate phosphodiesterase beta-1 isoform X1 [K05858; EC 3.1.4.11]
  PLCB3 (118015997): 1-phosphatidylinositol 4,5-bisphosphate phosphodiesterase beta-3 [K05858; EC 3.1.4.11]
  118001842: ezrin isoform X1 [K08007]
  118001965: ezrin-like isoform X1 [K08007]
  ADCY1 (118024512): adenylate cyclase type 1 [K08041; EC 4.6.1.1]
  ADCY2 (118006264): adenylate cyclase type 2 [K08042; EC 4.6.1.1]
  ADCY3 (118007652): adenylate cyclase type 3 isoform X1 [K08043; EC 4.6.1.1]
  ADCY4 (118003693): adenylate cyclase type 4 isoform X1 [K08044; EC 4.6.1.1]
  ADCY5 (118007016): adenylate cyclase type 5 [K08045; EC 4.6.1.1]
  ADCY6 (118008901): adenylate cyclase type 6 isoform X1 [K08046; EC 4.6.1.1]
  ADCY7 (118023800): adenylate cyclase type 7 isoform X1 [K08047; EC 4.6.1.1]
  ADCY8 (118015219): adenylate cyclase type 8 [K08048; EC 4.6.1.1]
  ADCY9 (118021775): adenylate cyclase type 9 isoform X1 [K08049; EC 4.6.1.1]
  GAST (118025096): gastrin [K13768]
  SLC4A2 (118026802): anion exchange protein 2 isoform X1 [K13855]
  SLC9A4 (118007478): sodium/hydrogen exchanger 4 [K13961]
  SLC26A7 (118015009): anion exchange transporter [K13962]
  CA2 (118014981): carbonic anhydrase 2 [K18245; EC 4.2.1.1]
  PRKCB (117999123): protein kinase C beta type isoform X1 [K19662; EC 2.7.11.13]
  PRKCG (117997993): protein kinase C gamma type [K19663; EC 2.7.11.13]
